Organism: Pisum sativum
Source: MapMan bin assignment (PLAZA 5.0)

Genes assigned to this bin (1):
- Psat6g186320

MapMan bin: RNA processing > RNA surveillance > exosome complex > associated co-factor activities > Nuclear Exosome Targeting (NEXT) activation complex > component RBM7
Identifier: 16.4.1.2.3.2
Parent bin: RNA processing > RNA surveillance > exosome complex > associated co-factor activities > Nuclear Exosome Targeting (NEXT) activation complex
